Tyrosine metabolism in Saezia sanguinis
Subsystem of 1965230.3 (emmamglass/ProbioticsAndWomensHealth), a genome-scale metabolic model of Saezia sanguinis. It holds 12 reactions and 18 genes.
The model file names no subsystems; reactions are grouped by the subsystem or pathway that their identifiers have in BiGG, VMH, KEGG or MetaCyc, so a group may be only a fragment of its pathway.
The model names genes by KEGG entries, such as mela:C6568_06810. These are probably homologs, not this organism's own genes.

reaction | equation | compartment | EC | gene rule | PMID
4-Fumarylacetoacetate fumarylhydrola | Fumarylacetoacetate + H2O → Fumarate + Acetoacetate + H+ | cytosol | 3.7.1.2 | mela:C6568_06810 | -
3,4-Dihydroxyphenylglycolaldehyde Reductase | 3,4-Dihydroxymandelaldehyde + NADH + H+ ⇌ 3,4-Dihydroxyphenylethyleneglycol + NAD | cytosol | 1.1.1.1 | bxe:Bxe_C1266 or emo:DM558_14095 or mit:OCO_20830 or spav:Spa2297_33335 or cpi:Cpin_5047 or bpe:BP0777 or aau:AAur_1866 or svi:Svir_17940 | -
Gentisate:oxygen 1,2-oxidoreductase (decyclizing) | Gentisate + O2 → Maleylpyruvate + H+ | cytosol | 1.13.11.4 | prag:EKN56_19235 | -
3-Maleylpyruvate cis-trans-isomerase | Maleylpyruvate ⇌ 3-Fumarylpyruvate | cytosol | 5.2.1.2, 5.2.1.4 | klw:DA718_09140 | -
3-Fumarylpyruvate Fumarylhydrolase | 3-Fumarylpyruvate + H2O → Pyruvate + H+ + Fumarate | cytosol | 3.7.1.-, 3.7.1.20, 3.7.1.5 | ecoo:ECRM13514_5374 or dpy:BA022_05705 | -
rxn01203 | 4-Oxobutanoate + Pyruvate ⇌ 2,4-Dihydroxyhept-2-enedioate | cytosol | 4.1.2.- | aav:Aave_4270 | -
4-Hydroxyphenylethanol:NAD+ oxidoreductase | 4-Hydroxyphenylacetaldehyde + NADH + H+ ⇌ Tyrosol + NAD | cytosol | 1.1.1.1, 1.1.1.90 | nno:NONO_c46470 | -
3,4-Dihydroxy-L-Phenylalanine:Oxygen 4,5-Oxidoreductase (Recyclizing) | L-Dopa + O2 → 4-(L-Alanin-3-yl)-2-hydroxy-cis,cis-muconate 6-semialdehyde + H+ | cytosol | 1.13.11.-, 1.13.11.29 | stek:AXG53_07245 | -
rxn02885 | 2-Oxohept-3-enedioate ⇌ 2-Hydroxyhepta-2,4-dienedioate | cytosol | 5.3.2.M1, 5.3.3.- | vil:CFK37_10940 | -
5-Carboxymethyl-2-Hydroxymuconate Delta2,Delta4-2-Oxo,Delta3-Isomerase | 5-Carboxymethyl-2-hydroxymuconate ⇌ 5-Carboxy-2-oxohept-3-enedioate | cytosol | 5.3.3.10 | orb:IPMB12_08370 | -
5-Oxopent-3-ene-1,2,5-tricarboxylate carboxy-lyase | 5-Carboxy-2-oxohept-3-enedioate + H+ → 2-Hydroxyhepta-2,4-dienedioate + CO2 | cytosol | 4.1.1.68 | vil:CFK37_10940 | -
4-Hydroxyphenylpyruvate:oxygen oxidoreductase (decarboxylating) | 2 p-hydroxyphenylpyruvate + O2 → 2 4-Hydroxyphenylacetate + 2 CO2 | cytosol | 1.2.3.13 | - | -

Genes: mela:C6568_06810, bxe:Bxe_C1266, emo:DM558_14095, mit:OCO_20830, spav:Spa2297_33335, cpi:Cpin_5047, bpe:BP0777, aau:AAur_1866, svi:Svir_17940, prag:EKN56_19235, nno:NONO_c46470, stek:AXG53_07245, aav:Aave_4270, vil:CFK37_10940, orb:IPMB12_08370, ecoo:ECRM13514_5374, dpy:BA022_05705, klw:DA718_09140